Organism: Chlamydomonas reinhardtii
Source: ChlamyCyc 9.0 (computationally predicted pathway/genome database)

Reaction steps:
1. sucrose + H2O => β-D-fructofuranose + D-glucopyranose (EC 3.2.1.26, 3.2.1.48)
   enzyme: sucrose α-glucosidase, encoded by Cre12.g488050; evidence: computational
2. D-glucopyranose + ATP => D-glucopyranose 6-phosphate + ADP + H+ (EC 2.7.1.1, 2.7.1.2)
   enzyme: glucokinase, encoded by Cre01.g032700; evidence: computational
3. D-glucopyranose 6-phosphate <=> β-D-fructofuranose 6-phosphate (EC 5.3.1.9)
   enzyme: glucose-6-phosphate isomerase, encoded by Cre03.g175400; evidence: computational
4. β-D-fructofuranose + ATP => H+ + β-D-fructofuranose 6-phosphate + ADP (EC 2.7.1.4)
   enzyme: fructokinase, encoded by Cre13.g561850; evidence: computational
   follows step 1

Genes (4): Cre12.g488050, Cre01.g032700, Cre03.g175400, Cre13.g561850

The pathway described above is: sucrose degradation III (sucrose invertase)

Identifier: PWY-621
Synonyms: sucrose mobilization
Pathway class: Sucrose Degradation
Part of: superpathway of sucrose and starch metabolism I (non-photosynthetic tissue)
Linked pathways: β-D-fructofuranose 6-phosphate -> glycolysis IV (plant cytosol)
Evidence: computational

Summary:
Supporting evidence for this pathway in Chlamydomonas reinhardtii: This pathway is on the list of Common Viridiplantae Pathways (CVP) generated for the COMET project, which includes pathways that are thought to be present in all or most Viridiplantae species including algae. All UPP pathways are automatically imported into databases regardless of Pathologic predictions.

Summary from MetaCyc:

In this pathway sucrose is cleaved by invertase (EC 3.2.1.26). This enzyme acts on β-D-fructofuranosides, releasing β-D-fructofuranose. When acting on sucrose, the products are β-D-fructofuranose and D-glucopyranose.

Invertases were studied extensively in yeast [PMID 4963242, 13172188], from which the enzyme was originally isolated in 1860. However, invertase activity is very common in plants and other organisms.

The plant invertase activity is found in the cytoplasm, vacuole, and apoplast.

The hexoses generated by invertase are used to meet the energy and substrate requirements of the organism for growth, storage, or energy production.
